Organism: Desulfovibrio psychrotolerans. Proteins placed by automatic annotation (unreviewed entries).

Sub-pathway: 3-deoxy-D-manno-octulosonate from D-ribulose 5-phosphate
Step 2 of 3: 3-deoxy-8-phosphooctulonate synthase (EC 2.5.1.55). Genes: kdsA (DSM19430T_01230, A0A7J0BP57)
  D-arabinose 5-phosphate + phosphoenolpyruvate + H2O = 3-deoxy-alpha-D-manno-2-octulosonate-8-phosphate + phosphate [RHEA:14053]

Pathway: 3-deoxy-D-manno-octulosonate biosynthesis (carbohydrate biosynthesis) in Desulfovibrio psychrotolerans.
